Solute transport > carrier-mediated transport > ZIP family
Magnolia biondii, MapMan bin assignment (PLAZA 5.0)

Identifier: 24.2.11
Parent bin: Solute transport > carrier-mediated transport
Child terms with annotated genes: Solute transport > carrier-mediated transport > ZIP family > metal cation transporter (ZIP) (13); Solute transport > carrier-mediated transport > ZIP family > metal cation transporter (ZIP13) (1); Solute transport > carrier-mediated transport > ZIP family > metal cation transporter (IAR) (2); Solute transport > carrier-mediated transport > ZIP family > metal cation transporter (ZTP) (2)

Solute transport > carrier-mediated transport > ZIP family > metal cation transporter (ZIP) (13):
MBI02_g01140_MAGBIO, MBI18_g00542_MAGBIO, MBI19_g20954_MAGBIO, MBI03_g05134_MAGBIO, MBI16_g43431_MAGBIO, MBI17_g10597_MAGBIO, MBI18_g00541_MAGBIO, MBI03_g14783_MAGBIO, MBI17_g10600_MAGBIO, MBI16_g14391_MAGBIO, MBI04_g31154_MAGBIO, MBI18_g35651_MAGBIO, MBI18_g35652_MAGBIO

Solute transport > carrier-mediated transport > ZIP family > metal cation transporter (ZIP13) (1):
MBI15_g31039_MAGBIO

Solute transport > carrier-mediated transport > ZIP family > metal cation transporter (IAR) (2):
- MBI04_g18051_MAGBIO
- MBI19_g01916_MAGBIO

Solute transport > carrier-mediated transport > ZIP family > metal cation transporter (ZTP) (2):
MBI04_g13625_MAGBIO, MBI01_g27615_MAGBIO
